C5-Branched dibasic acid metabolism - Colletotrichum lupini
KEGG pathway clup00660
Organism: Colletotrichum lupini (Eukaryotes > Fungi > Ascomycetes > Sordariomycetes)
Derived from the reference map by orthology, which does not show that the pathway is active here.
Only part of this genome's gene assignments is listed here.
Class: Metabolism > Carbohydrate metabolism

[Reactions]
* D-erythro-3-Methylmalate <=> 2-Oxobutanoate. 2-Oxobutanoate + CO2 + NADH + H+ <=> D-erythro-3-Methylmalate + NAD+ (R00994, EC 1.1.1.85). Catalysed by 3-isopropylmalate dehydrogenase: CLUP02_02299, CLUP02_06950.
* Pyruvate => (S)-2-Acetolactate. (S)-2-Acetolactate + CO2 <=> 2 Pyruvate (R00226, EC 2.2.1.6). Catalysed by acetolactate synthase I/II/III large subunit: CLUP02_12028; acetolactate synthase I/III small subunit: CLUP02_01163.
